One subsystem of EMBL GEMs Garciella nitratireducens DSM 15102, a genome-scale metabolic model of Garciella nitratireducens DSM 15102: 9 reactions and 7 genes.
The model file names no subsystems; reactions are grouped by the subsystem or pathway that their identifiers have in BiGG, VMH, KEGG or MetaCyc, so a group may be only a fragment of its pathway.

1. Acetylornithine deacetylase, EC 3.5.1.14, 3.5.1.16
   N2-Acetyl-L-ornithine + H2O => Acetate + L Ornithine  (cytosol)
   Genes: WP_087678907.1

2. Ornithine carbamoyltransferase, EC 2.1.3.3
   Carbamoyl phosphate + L Ornithine <=> L-Citrulline + H+ + Phosphate  (cytosol)
   Genes: WP_087678906.1

3. Dihydroxy acid dehydratase  2 3 dihydroxy 3 methylpentanoate
   (R)-2,3-Dihydroxy-3-methylpentanoate => H2O + R 2 Oxo 3 methylpentanoate  (cytosol)

4. Isoleucine dehydrogenase, EC 1.4.1.20, 1.4.1.9
   H2O + L-Isoleucine + NAD+ <=> H+ + NADH + Ammonium + R 2 Oxo 3 methylpentanoate  (cytosol)
   Genes: WP_087678889.1

5. Imidazole glycerol 3 phosphate synthase, EC 2.4.2.-, 4.1.3.-, 4.3.2.
   L-Glutamine + 5-[(5-phospho-1-deoxyribulos-1-ylamino)methylideneamino]-1-(5-phosphoribosyl)imidazole-4-carboxamide => 5-Amino-1-(5-Phospho-D-ribosyl)imidazole-4-carboxamide + D-erythro-1-(Imidazol-4-yl)glycerol 3-phosphate + L-Glutamate + 2 H+  (cytosol)
   Genes: WP_087678059.1

6. Imidazoleglycerol phosphate dehydratase, EC 4.2.1.19
   D-erythro-1-(Imidazol-4-yl)glycerol 3-phosphate + H+ => H2O + 3-(Imidazol-4-yl)-2-oxopropyl phosphate  (cytosol)
   Genes: WP_087678056.1

7. Histidinol phosphate transaminase, EC 2.6.1.9
   L-Glutamate + 3-(Imidazol-4-yl)-2-oxopropyl phosphate => 2-Oxoglutarate + H+ + L-Histidinol phosphate  (cytosol)
   Genes: WP_087679468.1

8. Phosphoribosyl AMP cyclohydrolase, EC 3.5.4.19
   H+ + H2O + 1-(5-Phosphoribosyl)-AMP => 1-(5-Phosphoribosyl)-5-[(5-phosphoribosylamino)methylideneamino]imidazole-4-carboxamide  (cytosol)
   Genes: WP_087678060.1

9. O succinylhomoserine lyase  methanethiol, EC 4.2.99.9
   O-Succinyl-L-homoserine + Methanethiol => H+ + L-Methionine + Succinate  (cytosol)

Genes: WP_087678907.1, WP_087679468.1, WP_087678059.1, WP_087678056.1, WP_087678889.1, WP_087678906.1, WP_087678060.1

Subsystem: Amino acids and related molecules